MapMan bin: Protein biosynthesis > translation initiation > Pre-Initiation Complex (PIC) module > eIF2 Met-tRNA binding factor activity > regulatory factor *(eIF5C)
Species: Solanum tuberosum
Database: MapMan bin assignment (Mercator4 v7, UniTato)
Identifier: 17.3.1.2.3
Parent bin: Protein biosynthesis > translation initiation > Pre-Initiation Complex (PIC) module > eIF2 Met-tRNA binding factor activity

Genes assigned to this bin (1):
- Soltu.DM.05G026470
